Organism: Alicyclobacillus tolerans. Proteins placed by automatic annotation (unreviewed entries).

Sub-pathway: 1,4-dihydroxy-2-naphthoate from chorismate
Step 2 of 7: 2-succinyl-5-enolpyruvyl-6-hydroxy-3-cyclohexene-1-carboxylic-acid synthase (EC 2.2.1.9). Genes: menD (SAMN05443507_10120, A0A1M6JQ41)
  isochorismate + 2-oxoglutarate + H(+) = 5-enolpyruvoyl-6-hydroxy-2-succinyl-cyclohex-3-ene-1-carboxylate + CO2 [RHEA:25593]
Step 3 of 7: 2-succinyl-6-hydroxy-2,4-cyclohexadiene-1-carboxylate synthase (EC 4.2.99.20). Genes: menH (SAMN05443507_10119, A0A1M6JQ24)
  5-enolpyruvoyl-6-hydroxy-2-succinyl-cyclohex-3-ene-1-carboxylate = (1R,6R)-6-hydroxy-2-succinyl-cyclohexa-2,4-diene-1-carboxylate + pyruvate [RHEA:25597]
Step 5 of 7: o-succinylbenzoate--CoA ligase (EC 6.2.1.26). Genes: menE (SAMN05443507_10122, A0A1M6JQJ1)
  2-succinylbenzoate + ATP + CoA = 2-succinylbenzoyl-CoA + AMP + diphosphate [RHEA:17009]
Step 6 of 7: 1,4-dihydroxy-2-naphthoyl-CoA synthase (EC 4.1.3.36). Genes: menB (SAMN05443507_10123, A0A1M6JQK6)
  2-succinylbenzoyl-CoA + H(+) = 1,4-dihydroxy-2-naphthoyl-CoA + H2O [RHEA:26562]

Not placed at a step:
Other members. Genes: SAMN05443507_1099 (A0A1M6PZK4)

Pathway: 1,4-dihydroxy-2-naphthoate biosynthesis (quinol/quinone metabolism) in Alicyclobacillus tolerans.
